Styrene degradation - Kroppenstedtia eburnea
KEGG pathway keb00643
Organism: Kroppenstedtia eburnea (Prokaryotes > Bacteria > Bacilli > Kroppenstedtia)
Projected from a reference pathway through KEGG orthologs, so not all of it need apply to this organism.
Class: Metabolism > Xenobiotics biodegradation and metabolism

## Reactions
Homogentisate => 4-Maleylacetoacetate. Homogentisate + Oxygen <=> 4-Maleylacetoacetate (R02519, EC 1.13.11.5). Catalysed by homogentisate 1,2-dioxygenase: GXN75_07635.
Acrylamide => Acrylic acid. Acrylic acid + Ammonia <=> Acrylamide + H2O (R05551, EC 3.5.1.4). Catalysed by amidase: GXN75_03400.
2-Phenylacetamide => Phenylacetic acid. 2-Phenylacetamide + H2O <=> Phenylacetic acid + Ammonia (R02540, EC 3.5.1.4). Catalysed by amidase: GXN75_03400.
